# Carbon fixation in photosynthetic organisms - Xenorhabdus nematophila ATCC 19061
KEGG pathway xne00710
Organism: Xenorhabdus nematophila ATCC 19061 (Prokaryotes > Bacteria > Enterobacteria > Xenorhabdus)
Derived from the reference map by orthology, which does not show that the pathway is active here.
Class: Metabolism > Energy metabolism

CAM (Crassulacean acid metabolism), dark (module M00168, complete in this genome)
1. Phosphoenolpyruvate + CO2 => Oxaloacetate. Orthophosphate + Oxaloacetate <=> H2O + Phosphoenolpyruvate + CO2 (R00345, EC 4.1.1.31). Catalysed by phosphoenolpyruvate carboxylase: ppc (XNC1_0229).
2. Oxaloacetate => (S)-Malate. (S)-Malate + NAD+ <=> Oxaloacetate + NADH + H+ (R00342, EC 1.1.1.37). Catalysed by malate dehydrogenase: mdh (XNC1_0485).

Reductive pentose phosphate cycle (Calvin cycle) (module M00165, partly present)
1. CO2 + D-Ribulose 1,5-bisphosphate => 3-Phospho-D-glycerate. Reaction R00024. No gene is listed for this step.
2. 3-Phospho-D-glycerate => 3-Phospho-D-glyceroyl phosphate. ATP + 3-Phospho-D-glycerate <=> ADP + 3-Phospho-D-glyceroyl phosphate (R01512, EC 2.7.2.3). Catalysed by phosphoglycerate kinase: pgk (XNC1_3026).
3. 3-Phospho-D-glyceroyl phosphate => D-Glyceraldehyde 3-phosphate. D-Glyceraldehyde 3-phosphate + Orthophosphate + NAD+ <=> 3-Phospho-D-glyceroyl phosphate + NADH + H+ (R01061, EC 1.2.1.12). Catalysed by glyceraldehyde 3-phosphate dehydrogenase (phosphorylating): gapA (XNC1_2510).
4. D-Glyceraldehyde 3-phosphate <=> Glycerone phosphate (R01015, EC 5.3.1.1). Catalysed by triosephosphate isomerase (TIM): tpiA (XNC1_0208).
5. D-Glyceraldehyde 3-phosphate + Glycerone phosphate => D-Fructose 1,6-bisphosphate. D-Fructose 1,6-bisphosphate <=> Glycerone phosphate + D-Glyceraldehyde 3-phosphate (R01068, EC 4.1.2.13). Catalysed by fructose-bisphosphate aldolase, class II: fbaA (XNC1_3025); fructose-bisphosphate aldolase, class I: fbaB (XNC1_2688).
6. D-Fructose 1,6-bisphosphate => D-Fructose 6-phosphate. D-Fructose 1,6-bisphosphate + H2O <=> D-Fructose 6-phosphate + Orthophosphate (R00762, EC 3.1.3.11). Catalysed by fructose-1,6-bisphosphatase I: fbp (XNC1_0482).
7. D-Fructose 6-phosphate + D-Glyceraldehyde 3-phosphate <=> D-Erythrose 4-phosphate + D-Xylulose 5-phosphate (R01067, EC 2.2.1.1). Catalysed by transketolase: tktA (XNC1_3028).
8. D-Erythrose 4-phosphate + Glycerone phosphate => Sedoheptulose 1,7-bisphosphate. Sedoheptulose 1,7-bisphosphate <=> Glycerone phosphate + D-Erythrose 4-phosphate (R01829, EC 4.1.2.13). Catalysed by fructose-bisphosphate aldolase, class II: fbaA; fructose-bisphosphate aldolase, class I: fbaB.
9. From the product of step 7: D-Erythrose 4-phosphate + D-Fructose 6-phosphate => Sedoheptulose 7-phosphate + D-Glyceraldehyde 3-phosphate. Sedoheptulose 7-phosphate + D-Glyceraldehyde 3-phosphate <=> D-Erythrose 4-phosphate + D-Fructose 6-phosphate (R08575, EC 2.2.1.2). Catalysed by transaldolase: talB (XNC1_0703).
10. From the product of step 8: Sedoheptulose 1,7-bisphosphate => Sedoheptulose 7-phosphate. Reaction R01845. No gene is listed for this step.
11. Sedoheptulose 7-phosphate + D-Glyceraldehyde 3-phosphate <=> D-Ribose 5-phosphate + D-Xylulose 5-phosphate (R01641, EC 2.2.1.1). Catalysed by transketolase: tktA.
12. D-Ribose 5-phosphate <=> D-Ribulose 5-phosphate (R01056, EC 5.3.1.6). Catalysed by ribose 5-phosphate isomerase A: rpiA (XNC1_1098).
13. From the product of step 11: D-Xylulose 5-phosphate => D-Ribulose 5-phosphate. D-Ribulose 5-phosphate <=> D-Xylulose 5-phosphate (R01529, EC 5.1.3.1). Catalysed by ribulose-phosphate 3-epimerase: rpe (XNC1_0058).
14. D-Ribulose 5-phosphate => D-Ribulose 1,5-bisphosphate. ATP + D-Ribulose 5-phosphate <=> ADP + D-Ribulose 1,5-bisphosphate (R01523, EC 2.7.1.19). Catalysed by phosphoribulokinase: prkB (XNC1_4339).

Further reactions
- Oxaloacetate => Phosphoenolpyruvate. ATP + Oxaloacetate <=> ADP + Phosphoenolpyruvate + CO2 (R00341, EC 4.1.1.49). Catalysed by phosphoenolpyruvate carboxykinase (ATP): pck (XNC1_4596).
- (S)-Malate <=> Pyruvate + CO2. (S)-Malate + NADP+ <=> Pyruvate + CO2 + NADPH + H+ (R00216, EC 1.1.1.40). Catalysed by malate dehydrogenase (oxaloacetate-decarboxylating)(NADP+): maeB (XNC1_2651).

Modules complete in this genome
- CAM (Crassulacean acid metabolism), dark (M00168)
